Tricarboxylic acid cycle in Lactiplantibacillus xiangfangensis

Class: Carbohydrate metabolism. Proteins placed by automatic annotation (unreviewed entries).

Sub-pathway: (S)-malate from fumarate
Step 1 of 1: fumarate hydratase (EC 4.2.1.2). Genes: fumC (IV64_GL002319, A0A0R2MCP3)
  (S)-malate = fumarate + H2O [RHEA:12460]
